Organism: Rattus norvegicus (translated from human by orthology)

Regulation collected from pathway and interaction resources:
- Signalling regulators without a cited paper, each acts on [this gene product]: A0A8I5ZXN2, Acvr1, Tgfbr1 [PhosphoPoint]
- Binding partners, no direction known: A0A0G2K4X8 [BioGRID, HINT, HPRD, HuRI, InnateDB, IntAct, Lit-BM-17, SPIKE; PMID 20057081, 26460611, 10531035, 19159283, 33961781, 18203720, 25416956, 32296183, 17215248, 21640084, 25970626, 26186194, 27705803]; Borcs6 [HuRI, IntAct; PMID 25416956]

Target: Fbxo44
Identifier: D4A6R1